A KEGG organism pathway
Organism: Oryzias melastigma (Indian medaka) (Eukaryotes > Animals > Fishes > other Teleostei)
Genes are placed on KEGG's reference pathway by orthology. The organism may not use every step.

Reaction sequence 1
1. Acetyl-[acyl-carrier protein] + Malonyl-[acyl-carrier protein] => Acetoacetyl-[acp]. Acetyl-[acyl-carrier protein] + Malonyl-[acyl-carrier protein] <=> Acetoacetyl-[acp] + CO2 + Acyl-carrier protein (R04355, EC 2.3.1.179, 2.3.1.85). Catalysed by fatty acid synthase, animal type: fasn (112138867); 3-oxoacyl-[acyl-carrier-protein] synthase II: oxsm (112160958).
2. Acetoacetyl-[acp] <=> (3R)-3-Hydroxybutanoyl-[acyl-carrier protein]. (3R)-3-Hydroxybutanoyl-[acyl-carrier protein] + NADP+ <=> Acetoacetyl-[acp] + NADPH + H+ (R04533, EC 2.3.1.85, 1.1.1.-). Catalysed by fatty acid synthase, animal type: fasn; carbonyl reductase 4 / 3-oxoacyl-[acyl-carrier protein] reductase beta subunit: cbr4 (112136902).
3. (3R)-3-Hydroxybutanoyl-[acyl-carrier protein] <=> But-2-enoyl-[acyl-carrier protein]. (3R)-3-Hydroxybutanoyl-[acyl-carrier protein] <=> But-2-enoyl-[acyl-carrier protein] + H2O (R04428, EC 2.3.1.85). Catalysed by fatty acid synthase, animal type: fasn.
4. But-2-enoyl-[acyl-carrier protein] <=> Butyryl-[acp]. Butyryl-[acp] + NADP+ <=> But-2-enoyl-[acyl-carrier protein] + NADPH + H+ (R04430, EC 2.3.1.85, 1.3.1.-). Catalysed by fatty acid synthase, animal type: fasn; mitochondrial enoyl-[acyl-carrier protein] reductase / trans-2-enoyl-CoA reductase: mecr (112144120).
5. Butyryl-[acp] + Malonyl-[acyl-carrier protein] => 3-Oxohexanoyl-[acp]. Butyryl-[acp] + Malonyl-[acyl-carrier protein] <=> 3-Oxohexanoyl-[acp] + CO2 + Acyl-carrier protein (R04952, EC 2.3.1.179, 2.3.1.85). Catalysed by fatty acid synthase, animal type: fasn; 3-oxoacyl-[acyl-carrier-protein] synthase II: oxsm.
6. 3-Oxohexanoyl-[acp] <=> (3R)-3-Hydroxyhexanoyl-[acyl-carrier protein]. (3R)-3-Hydroxyhexanoyl-[acyl-carrier protein] + NADP+ <=> 3-Oxohexanoyl-[acp] + NADPH + H+ (R04953, EC 2.3.1.85, 1.1.1.-). Catalysed by fatty acid synthase, animal type: fasn; carbonyl reductase 4 / 3-oxoacyl-[acyl-carrier protein] reductase beta subunit: cbr4.
7. (3R)-3-Hydroxyhexanoyl-[acyl-carrier protein] <=> trans-Hex-2-enoyl-[acp]. (3R)-3-Hydroxyhexanoyl-[acyl-carrier protein] <=> trans-Hex-2-enoyl-[acp] + H2O (R04954, EC 2.3.1.85). Catalysed by fatty acid synthase, animal type: fasn.
8. trans-Hex-2-enoyl-[acp] <=> Hexanoyl-[acp]. Hexanoyl-[acp] + NADP+ <=> trans-Hex-2-enoyl-[acp] + NADPH + H+ (R04956, EC 2.3.1.85, 1.3.1.-). Catalysed by fatty acid synthase, animal type: fasn; mitochondrial enoyl-[acyl-carrier protein] reductase / trans-2-enoyl-CoA reductase: mecr.
9. Hexanoyl-[acp] + Malonyl-[acyl-carrier protein] => 3-Oxooctanoyl-[acp]. Hexanoyl-[acp] + Malonyl-[acyl-carrier protein] <=> 3-Oxooctanoyl-[acp] + CO2 + Acyl-carrier protein (R04957, EC 2.3.1.179, 2.3.1.85). Catalysed by fatty acid synthase, animal type: fasn; 3-oxoacyl-[acyl-carrier-protein] synthase II: oxsm.
10. 3-Oxooctanoyl-[acp] <=> (3R)-3-Hydroxyoctanoyl-[acyl-carrier protein]. (3R)-3-Hydroxyoctanoyl-[acyl-carrier protein] + NADP+ <=> 3-Oxooctanoyl-[acp] + NADPH + H+ (R04536, EC 2.3.1.85, 1.1.1.-). Catalysed by fatty acid synthase, animal type: fasn; carbonyl reductase 4 / 3-oxoacyl-[acyl-carrier protein] reductase beta subunit: cbr4.
11. (3R)-3-Hydroxyoctanoyl-[acyl-carrier protein] <=> trans-Oct-2-enoyl-[acp]. (3R)-3-Hydroxyoctanoyl-[acyl-carrier protein] <=> trans-Oct-2-enoyl-[acp] + H2O (R04537, EC 2.3.1.85). Catalysed by fatty acid synthase, animal type: fasn.
12. trans-Oct-2-enoyl-[acp] <=> Octanoyl-[acp]. Octanoyl-[acp] + NADP+ <=> trans-Oct-2-enoyl-[acp] + NADPH + H+ (R04959, EC 2.3.1.85, 1.3.1.-). Catalysed by fatty acid synthase, animal type: fasn; mitochondrial enoyl-[acyl-carrier protein] reductase / trans-2-enoyl-CoA reductase: mecr.
13. Octanoyl-[acp] + Malonyl-[acyl-carrier protein] => 3-Oxodecanoyl-[acp]. Octanoyl-[acp] + Malonyl-[acyl-carrier protein] <=> 3-Oxodecanoyl-[acp] + CO2 + Acyl-carrier protein (R04960, EC 2.3.1.179, 2.3.1.85). Catalysed by fatty acid synthase, animal type: fasn; 3-oxoacyl-[acyl-carrier-protein] synthase II: oxsm.
14. 3-Oxodecanoyl-[acp] <=> (3R)-3-Hydroxydecanoyl-[acyl-carrier protein]. (3R)-3-Hydroxydecanoyl-[acyl-carrier protein] + NADP+ <=> 3-Oxodecanoyl-[acp] + NADPH (R04534, EC 2.3.1.85, 1.1.1.-). Catalysed by fatty acid synthase, animal type: fasn; carbonyl reductase 4 / 3-oxoacyl-[acyl-carrier protein] reductase beta subunit: cbr4.
15. (3R)-3-Hydroxydecanoyl-[acyl-carrier protein] <=> trans-Dec-2-enoyl-[acp]. (3R)-3-Hydroxydecanoyl-[acyl-carrier protein] <=> trans-Dec-2-enoyl-[acp] + H2O (R04535, EC 2.3.1.85). Catalysed by fatty acid synthase, animal type: fasn.
16. trans-Dec-2-enoyl-[acp] <=> Decanoyl-[acp]. Decanoyl-[acp] + NADP+ <=> trans-Dec-2-enoyl-[acp] + NADPH + H+ (R04962, EC 2.3.1.85, 1.3.1.-). Catalysed by fatty acid synthase, animal type: fasn; mitochondrial enoyl-[acyl-carrier protein] reductase / trans-2-enoyl-CoA reductase: mecr.
17. Decanoyl-[acp] + Malonyl-[acyl-carrier protein] => 3-Oxododecanoyl-[acp]. Decanoyl-[acp] + Malonyl-[acyl-carrier protein] <=> 3-Oxododecanoyl-[acp] + CO2 + Acyl-carrier protein (R04963, EC 2.3.1.179, 2.3.1.85). Catalysed by fatty acid synthase, animal type: fasn; 3-oxoacyl-[acyl-carrier-protein] synthase II: oxsm.
18. 3-Oxododecanoyl-[acp] <=> (3R)-3-Hydroxydodecanoyl-[acyl-carrier protein]. (3R)-3-Hydroxydodecanoyl-[acyl-carrier protein] + NADP+ <=> 3-Oxododecanoyl-[acp] + NADPH + H+ (R04964, EC 2.3.1.85, 1.1.1.-). Catalysed by fatty acid synthase, animal type: fasn; carbonyl reductase 4 / 3-oxoacyl-[acyl-carrier protein] reductase beta subunit: cbr4.
19. (3R)-3-Hydroxydodecanoyl-[acyl-carrier protein] <=> trans-Dodec-2-enoyl-[acp]. (3R)-3-Hydroxydodecanoyl-[acyl-carrier protein] <=> trans-Dodec-2-enoyl-[acp] + H2O (R04965, EC 2.3.1.85). Catalysed by fatty acid synthase, animal type: fasn.
20. trans-Dodec-2-enoyl-[acp] <=> Dodecanoyl-[acyl-carrier protein]. Dodecanoyl-[acyl-carrier protein] + NADP+ <=> trans-Dodec-2-enoyl-[acp] + NADPH + H+ (R04725, EC 2.3.1.85, 1.3.1.-). Catalysed by fatty acid synthase, animal type: fasn; mitochondrial enoyl-[acyl-carrier protein] reductase / trans-2-enoyl-CoA reductase: mecr.
21. Dodecanoyl-[acyl-carrier protein] + Malonyl-[acyl-carrier protein] => 3-Oxotetradecanoyl-[acp]. Dodecanoyl-[acyl-carrier protein] + Malonyl-[acyl-carrier protein] <=> 3-Oxotetradecanoyl-[acp] + CO2 + Acyl-carrier protein (R04726, EC 2.3.1.179, 2.3.1.85). Catalysed by fatty acid synthase, animal type: fasn; 3-oxoacyl-[acyl-carrier-protein] synthase II: oxsm.
22. 3-Oxotetradecanoyl-[acp] <=> (3R)-3-Hydroxytetradecanoyl-[acyl-carrier protein]. (3R)-3-Hydroxytetradecanoyl-[acyl-carrier protein] + NADP+ <=> 3-Oxotetradecanoyl-[acp] + NADPH + H+ (R04566, EC 2.3.1.85, 1.1.1.-). Catalysed by fatty acid synthase, animal type: fasn; carbonyl reductase 4 / 3-oxoacyl-[acyl-carrier protein] reductase beta subunit: cbr4.
23. (3R)-3-Hydroxytetradecanoyl-[acyl-carrier protein] <=> trans-Tetradec-2-enoyl-[acp]. (3R)-3-Hydroxytetradecanoyl-[acyl-carrier protein] <=> trans-Tetradec-2-enoyl-[acp] + H2O (R04568, EC 2.3.1.85). Catalysed by fatty acid synthase, animal type: fasn.
24. trans-Tetradec-2-enoyl-[acp] <=> Tetradecanoyl-[acp]. Tetradecanoyl-[acp] + NADP+ <=> trans-Tetradec-2-enoyl-[acp] + NADPH + H+ (R04967, EC 2.3.1.85, 1.3.1.-). Catalysed by fatty acid synthase, animal type: fasn; mitochondrial enoyl-[acyl-carrier protein] reductase / trans-2-enoyl-CoA reductase: mecr.
25. Tetradecanoyl-[acp] + Malonyl-[acyl-carrier protein] => 3-Oxohexadecanoyl-[acp]. Tetradecanoyl-[acp] + Malonyl-[acyl-carrier protein] <=> 3-Oxohexadecanoyl-[acp] + CO2 + Acyl-carrier protein (R04968, EC 2.3.1.179, 2.3.1.85). Catalysed by fatty acid synthase, animal type: fasn; 3-oxoacyl-[acyl-carrier-protein] synthase II: oxsm.
26. 3-Oxohexadecanoyl-[acp] <=> (3R)-3-Hydroxypalmitoyl-[acyl-carrier protein]. (3R)-3-Hydroxypalmitoyl-[acyl-carrier protein] + NADP+ <=> 3-Oxohexadecanoyl-[acp] + NADPH + H+ (R04543, EC 2.3.1.85, 1.1.1.-). Catalysed by fatty acid synthase, animal type: fasn; carbonyl reductase 4 / 3-oxoacyl-[acyl-carrier protein] reductase beta subunit: cbr4.
27. (3R)-3-Hydroxypalmitoyl-[acyl-carrier protein] <=> trans-Hexadec-2-enoyl-[acp]. (3R)-3-Hydroxypalmitoyl-[acyl-carrier protein] <=> trans-Hexadec-2-enoyl-[acp] + H2O (R04544, EC 2.3.1.85). Catalysed by fatty acid synthase, animal type: fasn.
28. trans-Hexadec-2-enoyl-[acp] <=> Hexadecanoyl-[acp]. Hexadecanoyl-[acp] + NADP+ <=> trans-Hexadec-2-enoyl-[acp] + NADPH + H+ (R04970, EC 2.3.1.85, 1.3.1.-). Catalysed by fatty acid synthase, animal type: fasn; mitochondrial enoyl-[acyl-carrier protein] reductase / trans-2-enoyl-CoA reductase: mecr.

Reaction sequence 2
1. Acetyl-CoA <=> Malonyl-CoA. ATP + Acetyl-CoA + HCO3- <=> ADP + Orthophosphate + Malonyl-CoA (R00742, EC 6.4.1.2). Catalysed by acetyl-CoA carboxylase / biotin carboxylase 2: acacb (112147886); acetyl-CoA carboxylase / biotin carboxylase 1: acaca (112143006).
2. Malonyl-CoA => Malonyl-[acyl-carrier protein]. Malonyl-CoA + Acyl-carrier protein <=> CoA + Malonyl-[acyl-carrier protein] (R01626, EC 2.3.1.39, 2.3.1.85). Catalysed by [acyl-carrier-protein] S-malonyltransferase: mcat (112154021); fatty acid synthase, animal type: fasn.
3. From the substrate of step 1: Acetyl-CoA => Acetyl-[acyl-carrier protein]. Acetyl-CoA + Acyl-carrier protein <=> CoA + Acetyl-[acyl-carrier protein] (R01624, EC 2.3.1.85). Catalysed by fatty acid synthase, animal type: fasn.
4. Acetyl-[acyl-carrier protein] + Malonyl-[acyl-carrier protein] => Acetoacetyl-[acp]. Reaction R04355 (fasn, oxsm), as in step 1 of reaction sequence 1.

Further reactions
* Hexadecanoic acid => Palmitoyl-CoA. ATP + Hexadecanoic acid + CoA <=> AMP + Palmitoyl-CoA + Diphosphate (R01280, EC 6.2.1.3). Catalysed by long-chain-fatty-acid---CoA ligase: acsl5 (112154141), acsl2 (112148245), acsl6 (112142411), acsl3a (112149709), acsl1a (112157163), 112153238, acsl3b (112147079), acsl4a (112153391); long-chain-fatty-acid---CoA ligase: 112148647, acsbg2 (112150379).
* Acyl-[acyl-carrier protein] + Malonyl-[acyl-carrier protein] => 3-Oxoacyl-[acyl-carrier protein]. Acyl-[acyl-carrier protein] + Malonyl-[acyl-carrier protein] <=> 3-Oxoacyl-[acyl-carrier protein] + CO2 + Acyl-carrier protein (R02768, EC 2.3.1.179). Catalysed by 3-oxoacyl-[acyl-carrier-protein] synthase II: oxsm.
* 3-Oxoacyl-[acyl-carrier protein] <=> (3R)-3-Hydroxyacyl-[acyl-carrier protein]. (3R)-3-Hydroxyacyl-[acyl-carrier protein] + NADP+ <=> 3-Oxoacyl-[acyl-carrier protein] + NADPH + H+ (R02767, EC 1.1.1.-). Catalysed by carbonyl reductase 4 / 3-oxoacyl-[acyl-carrier protein] reductase beta subunit: cbr4.
* trans-2,3-Dehydroacyl-[acyl-carrier protein] <=> Acyl-[acyl-carrier protein]. Acyl-[acyl-carrier protein] + NADP+ <=> trans-2,3-Dehydroacyl-[acyl-carrier protein] + NADPH + H+ (R01404, EC 1.3.1.-). Catalysed by fatty acid synthase, animal type: fasn; mitochondrial enoyl-[acyl-carrier protein] reductase / trans-2-enoyl-CoA reductase: mecr.
* Hexadecanoyl-[acp] + Malonyl-[acyl-carrier protein] => 3-Oxostearoyl-[acp]. Hexadecanoyl-[acp] + Malonyl-[acyl-carrier protein] <=> 3-Oxostearoyl-[acp] + Acyl-carrier protein + CO2 (R07762, EC 2.3.1.179). Catalysed by 3-oxoacyl-[acyl-carrier-protein] synthase II: oxsm.
* Octanoyl-[acp] => Octanoic acid. Octanoyl-[acp] + H2O <=> Acyl-carrier protein + Octanoic acid (R08157, EC 3.1.2.21). Catalysed by medium-chain acyl-[acyl-carrier-protein] hydrolase: olah (112161056).
* Decanoyl-[acp] => Decanoic acid. Decanoyl-[acp] + H2O <=> Acyl-carrier protein + Decanoic acid (R08158, EC 3.1.2.21). Catalysed by medium-chain acyl-[acyl-carrier-protein] hydrolase: olah.
* Dodecanoyl-[acyl-carrier protein] => Dodecanoic acid. Dodecanoyl-[acyl-carrier protein] + H2O <=> Acyl-carrier protein + Dodecanoic acid (R04014, EC 3.1.2.21). Catalysed by medium-chain acyl-[acyl-carrier-protein] hydrolase: olah.
* Tetradecanoyl-[acp] => Tetradecanoic acid. Tetradecanoyl-[acp] + H2O <=> Acyl-carrier protein + Tetradecanoic acid (R08159, EC 3.1.2.14). Catalysed by fatty acid synthase, animal type: fasn.
* Hexadecanoyl-[acp] => Hexadecanoic acid. Hexadecanoyl-[acp] + H2O <=> Acyl-carrier protein + Hexadecanoic acid (R01706, EC 2.3.1.85). Catalysed by fatty acid synthase, animal type: fasn.
* Malonyl-CoA + Acetyl-CoA => Long-chain fatty acid. Acetyl-CoA + n Malonyl-CoA + 2n NADPH + 2n H+ <=> Long-chain fatty acid + n CO2 + 2n NADP+ + (n+1) CoA + n H2O (R05188, EC 2.3.1.85). Catalysed by fatty acid synthase, animal type: fasn.
* Long-chain fatty acid => Long-chain acyl-CoA. ATP + Long-chain fatty acid + CoA <=> AMP + Diphosphate + Long-chain acyl-CoA (R00390, EC 6.2.1.3). Catalysed by long-chain-fatty-acid---CoA ligase: acsl5, acsl2, acsl6, acsl3a, acsl1a, 112153238, acsl3b, acsl4a; long-chain-fatty-acid---CoA ligase: 112148647, acsbg2.
* Malonate => Malonyl-CoA. ATP + Malonate + CoA <=> AMP + Diphosphate + Malonyl-CoA (R12300, EC 6.2.1.76, 6.2.1.-). Catalysed by malonyl-CoA/methylmalonyl-CoA synthetase: acsf3 (112161017).
* Long-chain acyl-[acyl-carrier protein] => Long-chain fatty acid. Long-chain acyl-[acyl-carrier protein] + H2O <=> Acyl-carrier protein + Long-chain fatty acid (R12329, EC 3.1.2.21). Catalysed by medium-chain acyl-[acyl-carrier-protein] hydrolase: olah.

Other genes on the map
* hsd17b8 (112161804): estradiol 17-beta-dehydrogenase 8 [K13370; EC 1.1.1.62, 1.1.1.239]

Compounds on the reference map, across all species
Acetyl-CoA; Malonyl-CoA; Palmitoyl-CoA; Acyl-[acyl-carrier protein]; Acyl-carrier protein; Hexadecanoic acid; Malonate; Long-chain fatty acid; 3-Oxoacyl-[acyl-carrier protein]; trans-2,3-Dehydroacyl-[acyl-carrier protein]; (9Z)-Octadecenoic acid; Oleoyl-[acyl-carrier protein]; Malonyl-[acyl-carrier protein]; (3R)-3-Hydroxyacyl-[acyl-carrier protein]; Octadecanoic acid; Decanoic acid; Dodecanoic acid; Long-chain acyl-CoA; Acetyl-[acyl-carrier protein]; Octadecanoyl-[acyl-carrier protein]; cis-Dec-3-enoyl-[acp]; But-2-enoyl-[acyl-carrier protein]; (3R)-3-Hydroxybutanoyl-[acyl-carrier protein]; (3R)-3-Hydroxydecanoyl-[acyl-carrier protein]; (3R)-3-Hydroxyoctanoyl-[acyl-carrier protein]; (3R)-3-Hydroxypalmitoyl-[acyl-carrier protein]; (3R)-3-Hydroxytetradecanoyl-[acyl-carrier protein]; Dodecanoyl-[acyl-carrier protein]; Acetoacetyl-[acp]; Butyryl-[acp]; 3-Oxohexanoyl-[acp]; (3R)-3-Hydroxyhexanoyl-[acyl-carrier protein]; trans-Hex-2-enoyl-[acp]; Hexanoyl-[acp]; 3-Oxooctanoyl-[acp]; trans-Oct-2-enoyl-[acp]; Octanoyl-[acp]; 3-Oxodecanoyl-[acp]; trans-Dec-2-enoyl-[acp]; Decanoyl-[acp]; 3-Oxododecanoyl-[acp]; (3R)-3-Hydroxydodecanoyl-[acyl-carrier protein]; trans-Dodec-2-enoyl-[acp]; 3-Oxotetradecanoyl-[acp]; trans-Tetradec-2-enoyl-[acp]; Tetradecanoyl-[acp]; 3-Oxohexadecanoyl-[acp]; trans-Hexadec-2-enoyl-[acp]; Hexadecanoyl-[acp]; Octanoic acid; Tetradecanoic acid; (9Z)-Hexadecenoic acid; 3-Oxostearoyl-[acp]; (3R)-3-Hydroxyoctadecanoyl-[acyl-carrier protein]; (2E)-Octadecenoyl-[acp]; Hexadecenoyl-[acyl-carrier protein]; Long-chain acyl-[acyl-carrier protein]; n-7 Unsaturated acyl-[acyl-carrier protein]

Name of this pathway: Fatty acid biosynthesis - Oryzias melastigma (Indian medaka)
KEGG pathway oml00061
Class: Metabolism > Lipid metabolism

Modules complete in this genome
* beta-Oxidation, acyl-CoA synthesis (M00086)
* Fatty acid biosynthesis, initiation (M00082)
* Fatty acid biosynthesis, elongation (M00083)

Related pathways
* Citrate cycle (TCA cycle); Fatty acid elongation; Fatty acid degradation; beta-Alanine metabolism; Glycerolipid metabolism; Glycerophospholipid metabolism; Pyruvate metabolism; Lipoic acid metabolism
